Organism: Devosia epidermidihirudinis. Proteins placed by automatic annotation (unreviewed entries).

Sub-pathway: UDP from UMP (UMPK route)
Step 1 of 1: UMP kinase (EC 2.7.4.22). Genes: pyrH (WH87_03720, A0A0F5QF12)
  UMP + ATP = UDP + ADP [RHEA:24400]

Sub-pathway: CTP from UDP
Step 2 of 2: CTP synthase (glutamine hydrolyzing) (EC 6.3.4.2). Genes: pyrG (WH87_03200, A0A0F5QE70)
  UTP + L-glutamine + ATP + H2O = CTP + L-glutamate + ADP + phosphate + 2 H(+) [RHEA:26426]
  UTP + NH4(+) + ATP = CTP + ADP + phosphate + 2 H(+) [RHEA:16597]
  L-glutamine + H2O = L-glutamate + NH4(+) [RHEA:15889]

Pathway: CTP biosynthesis via de novo pathway (pyrimidine metabolism) in Devosia epidermidihirudinis.
